Cell wall organisation
Lactuca sativa, MapMan bin assignment (PLAZA 5.0)

Identifier: 21
Child terms with annotated genes: Cell wall organisation > cellulose (60); Cell wall organisation > Casparian strip formation (10); Cell wall organisation > hemicellulose (127); Cell wall organisation > pectin (172); Cell wall organisation > cell wall proteins (102); Cell wall organisation > cell wall hydroxycinnamic acids (4); Cell wall organisation > lignin (63); Cell wall organisation > callose (27); Cell wall organisation > sporopollenin (15); Cell wall organisation > cutin and suberin (65)

Cell wall organisation > cellulose (60):
Lsat_1_v5_gn_9_11301 Lsat_1_v5_gn_2_84821 Lsat_1_v5_gn_8_63861 Lsat_1_v5_gn_5_101780 Lsat_1_v5_gn_4_164841 Lsat_1_v5_gn_6_100640 Lsat_1_v5_gn_5_30421 Lsat_1_v5_gn_4_89180 Lsat_1_v5_gn_7_24220 Lsat_1_v5_gn_1_45081 Lsat_1_v5_gn_3_35560 Lsat_1_v5_gn_0_17741 Lsat_1_v5_gn_3_47181 Lsat_1_v5_gn_1_44200 Lsat_1_v5_gn_9_81401 Lsat_1_v5_gn_6_12340 Lsat_1_v5_gn_9_5920 Lsat_1_v5_gn_5_108760 Lsat_1_v5_gn_7_31081 Lsat_1_v5_gn_9_31980 Lsat_1_v5_gn_9_107661 Lsat_1_v5_gn_9_41220 Lsat_1_v5_gn_4_182460 Lsat_1_v5_gn_1_6300 Lsat_1_v5_gn_4_31641
Lsat_1_v5_gn_7_56021 Lsat_1_v5_gn_2_89561 Lsat_1_v5_gn_7_35600 Lsat_1_v5_gn_1_100380 Lsat_1_v5_gn_4_173241 Lsat_1_v5_gn_4_127620 Lsat_1_v5_gn_3_12700 Lsat_1_v5_gn_7_54680 Lsat_1_v5_gn_4_173220 Lsat_1_v5_gn_3_10580 Lsat_1_v5_gn_1_22080 Lsat_1_v5_gn_1_14580 Lsat_1_v5_gn_2_67780 Lsat_1_v5_gn_2_89601 Lsat_1_v5_gn_9_119861 Lsat_1_v5_gn_6_112181 Lsat_1_v5_gn_4_164521 Lsat_1_v5_gn_2_92041 Lsat_1_v5_gn_7_109521 Lsat_1_v5_gn_4_137061 Lsat_1_v5_gn_5_108780 Lsat_1_v5_gn_9_29041 Lsat_1_v5_gn_8_165141 Lsat_1_v5_gn_9_27001 Lsat_1_v5_gn_4_13220
Lsat_1_v5_gn_0_19300 Lsat_1_v5_gn_4_139981 Lsat_1_v5_gn_5_160741 Lsat_1_v5_gn_6_84061 Lsat_1_v5_gn_5_161461 Lsat_1_v5_gn_4_75360 Lsat_1_v5_gn_1_14620 Lsat_1_v5_gn_6_61521 Lsat_1_v5_gn_6_115101 Lsat_1_v5_gn_8_163780

Cell wall organisation > Casparian strip formation (10):
Lsat_1_v5_gn_1_59021, Lsat_1_v5_gn_1_59981, Lsat_1_v5_gn_3_52001, Lsat_1_v5_gn_3_99181, Lsat_1_v5_gn_6_37181, Lsat_1_v5_gn_6_38421, Lsat_1_v5_gn_7_51901, Lsat_1_v5_gn_8_50921, Lsat_1_v5_gn_8_67501, Lsat_1_v5_gn_8_78720

Cell wall organisation > hemicellulose (127):
- Lsat_1_v5_gn_0_3541
- Lsat_1_v5_gn_0_36661
- Lsat_1_v5_gn_0_42180
- Lsat_1_v5_gn_1_128760
- Lsat_1_v5_gn_1_19340
- Lsat_1_v5_gn_1_25320
- Lsat_1_v5_gn_1_40720
- Lsat_1_v5_gn_1_53961
- Lsat_1_v5_gn_1_61681
- Lsat_1_v5_gn_1_620
- Lsat_1_v5_gn_1_64420
- Lsat_1_v5_gn_1_64481
- Lsat_1_v5_gn_1_92920
- Lsat_1_v5_gn_2_102741
- Lsat_1_v5_gn_2_124521
- Lsat_1_v5_gn_2_129780
- Lsat_1_v5_gn_2_21541
- Lsat_1_v5_gn_2_21580
- Lsat_1_v5_gn_2_21600
- Lsat_1_v5_gn_2_21620
- Lsat_1_v5_gn_2_21801
- Lsat_1_v5_gn_2_6720
- Lsat_1_v5_gn_2_71721
- Lsat_1_v5_gn_2_77500
- Lsat_1_v5_gn_2_85421
- Lsat_1_v5_gn_2_85701
- Lsat_1_v5_gn_2_96600
- Lsat_1_v5_gn_2_99340
- Lsat_1_v5_gn_3_102000
- Lsat_1_v5_gn_3_10220
- Lsat_1_v5_gn_3_10240
- Lsat_1_v5_gn_3_106960
- Lsat_1_v5_gn_3_126161
- Lsat_1_v5_gn_3_139201
- Lsat_1_v5_gn_3_19161
- Lsat_1_v5_gn_3_45101
- Lsat_1_v5_gn_3_49340
- Lsat_1_v5_gn_3_56980
- Lsat_1_v5_gn_3_60021
- Lsat_1_v5_gn_4_109141
- Lsat_1_v5_gn_4_109621
- Lsat_1_v5_gn_4_125900
- Lsat_1_v5_gn_4_132000
- Lsat_1_v5_gn_4_132521
- Lsat_1_v5_gn_4_132541
- Lsat_1_v5_gn_4_132740
- Lsat_1_v5_gn_4_160580
- Lsat_1_v5_gn_4_160661
- Lsat_1_v5_gn_4_161660
- Lsat_1_v5_gn_4_164401
- Lsat_1_v5_gn_4_176081
- Lsat_1_v5_gn_4_17961
- Lsat_1_v5_gn_4_180161
- Lsat_1_v5_gn_4_180801
- Lsat_1_v5_gn_4_181860
- Lsat_1_v5_gn_4_34340
- Lsat_1_v5_gn_4_4000
- Lsat_1_v5_gn_4_66660
- Lsat_1_v5_gn_4_7600
- Lsat_1_v5_gn_4_84321
- Lsat_1_v5_gn_4_88581
- Lsat_1_v5_gn_4_88681
- Lsat_1_v5_gn_5_116340
- Lsat_1_v5_gn_5_116360
- Lsat_1_v5_gn_5_127001
- Lsat_1_v5_gn_5_127320
- Lsat_1_v5_gn_5_127380
- Lsat_1_v5_gn_5_137401
- Lsat_1_v5_gn_5_150801
- Lsat_1_v5_gn_5_152101
- Lsat_1_v5_gn_5_157381
- Lsat_1_v5_gn_5_178681
- Lsat_1_v5_gn_5_181120
- Lsat_1_v5_gn_5_187641
- Lsat_1_v5_gn_5_53121
- Lsat_1_v5_gn_5_68320
- Lsat_1_v5_gn_5_84061
- Lsat_1_v5_gn_6_106600
- Lsat_1_v5_gn_6_108781
- Lsat_1_v5_gn_6_112121
- Lsat_1_v5_gn_6_113381
- Lsat_1_v5_gn_6_24740
- Lsat_1_v5_gn_6_25040
- Lsat_1_v5_gn_6_36881
- Lsat_1_v5_gn_6_40461
- Lsat_1_v5_gn_6_42601
- Lsat_1_v5_gn_6_44180
- Lsat_1_v5_gn_6_44241
- Lsat_1_v5_gn_6_61521
- Lsat_1_v5_gn_6_6380
- Lsat_1_v5_gn_6_63800
- Lsat_1_v5_gn_6_83020
- Lsat_1_v5_gn_6_96520
- Lsat_1_v5_gn_7_103340
- Lsat_1_v5_gn_7_109881
- Lsat_1_v5_gn_7_34321
- Lsat_1_v5_gn_7_92260
- Lsat_1_v5_gn_8_103260
- Lsat_1_v5_gn_8_103360
- Lsat_1_v5_gn_8_103380
- Lsat_1_v5_gn_8_13000
- Lsat_1_v5_gn_8_13020
- Lsat_1_v5_gn_8_135900
- Lsat_1_v5_gn_8_152141
- Lsat_1_v5_gn_8_152601
- Lsat_1_v5_gn_8_159460
- Lsat_1_v5_gn_8_161820
- Lsat_1_v5_gn_8_38421
- Lsat_1_v5_gn_8_39840
- Lsat_1_v5_gn_8_55381
- Lsat_1_v5_gn_8_82720
- Lsat_1_v5_gn_9_111920
- Lsat_1_v5_gn_9_119580
- Lsat_1_v5_gn_9_27001
- Lsat_1_v5_gn_9_36120
- Lsat_1_v5_gn_9_37120
- Lsat_1_v5_gn_9_37180
- Lsat_1_v5_gn_9_37200
- Lsat_1_v5_gn_9_37580
- Lsat_1_v5_gn_9_37700
- Lsat_1_v5_gn_9_461
- Lsat_1_v5_gn_9_47581
- Lsat_1_v5_gn_9_62180
- Lsat_1_v5_gn_9_62200
- Lsat_1_v5_gn_9_79720
- Lsat_1_v5_gn_9_83280
- Lsat_1_v5_gn_9_93381

Cell wall organisation > pectin (172):
Lsat_1_v5_gn_7_105241, Lsat_1_v5_gn_2_64961, Lsat_1_v5_gn_4_92381, Lsat_1_v5_gn_6_113441, Lsat_1_v5_gn_8_48820, Lsat_1_v5_gn_2_93361, Lsat_1_v5_gn_2_50420, Lsat_1_v5_gn_9_2560, Lsat_1_v5_gn_1_39241, Lsat_1_v5_gn_6_20700, Lsat_1_v5_gn_1_129360, Lsat_1_v5_gn_4_110821, Lsat_1_v5_gn_4_158361, Lsat_1_v5_gn_4_115361, Lsat_1_v5_gn_3_92901, Lsat_1_v5_gn_4_115220, Lsat_1_v5_gn_9_12800, Lsat_1_v5_gn_8_105401, Lsat_1_v5_gn_3_51401, Lsat_1_v5_gn_5_138960, Lsat_1_v5_gn_1_41401, Lsat_1_v5_gn_4_151720, Lsat_1_v5_gn_4_115321, Lsat_1_v5_gn_5_138221, Lsat_1_v5_gn_2_128781,
Lsat_1_v5_gn_2_60941, Lsat_1_v5_gn_8_156180, Lsat_1_v5_gn_5_93780, Lsat_1_v5_gn_9_117881, Lsat_1_v5_gn_3_23480, Lsat_1_v5_gn_1_16221, Lsat_1_v5_gn_8_109421, Lsat_1_v5_gn_5_138261, Lsat_1_v5_gn_5_137800, Lsat_1_v5_gn_1_39301, Lsat_1_v5_gn_8_118060, Lsat_1_v5_gn_1_52421, Lsat_1_v5_gn_4_110981, Lsat_1_v5_gn_6_28301, Lsat_1_v5_gn_9_33301, Lsat_1_v5_gn_5_57281, Lsat_1_v5_gn_4_53221, Lsat_1_v5_gn_2_43400, Lsat_1_v5_gn_5_137740, Lsat_1_v5_gn_4_169720, Lsat_1_v5_gn_5_67861, Lsat_1_v5_gn_4_37380, Lsat_1_v5_gn_7_21261, Lsat_1_v5_gn_0_46160, Lsat_1_v5_gn_5_74381,
Lsat_1_v5_gn_1_126181, Lsat_1_v5_gn_3_135300, Lsat_1_v5_gn_4_91821, Lsat_1_v5_gn_3_21660, Lsat_1_v5_gn_3_23261, Lsat_1_v5_gn_8_117920, Lsat_1_v5_gn_2_132621, Lsat_1_v5_gn_6_62560, Lsat_1_v5_gn_5_119180, Lsat_1_v5_gn_1_15060, Lsat_1_v5_gn_3_90041, Lsat_1_v5_gn_6_16320, Lsat_1_v5_gn_8_154380, Lsat_1_v5_gn_5_26201, Lsat_1_v5_gn_5_137700, Lsat_1_v5_gn_3_52780, Lsat_1_v5_gn_4_3841, Lsat_1_v5_gn_4_92341, Lsat_1_v5_gn_5_139760, Lsat_1_v5_gn_9_103100, Lsat_1_v5_gn_3_106840, Lsat_1_v5_gn_2_94200, Lsat_1_v5_gn_7_68540, Lsat_1_v5_gn_9_32321, Lsat_1_v5_gn_9_52461,
Lsat_1_v5_gn_8_5100, Lsat_1_v5_gn_4_37041, Lsat_1_v5_gn_4_158221, Lsat_1_v5_gn_6_19060, Lsat_1_v5_gn_7_21361, Lsat_1_v5_gn_3_127861, Lsat_1_v5_gn_7_105160, Lsat_1_v5_gn_4_115481, Lsat_1_v5_gn_9_3961, Lsat_1_v5_gn_4_92360, Lsat_1_v5_gn_7_91720, Lsat_1_v5_gn_8_107021, Lsat_1_v5_gn_7_5621, Lsat_1_v5_gn_1_39261, Lsat_1_v5_gn_3_39581, Lsat_1_v5_gn_3_23221, Lsat_1_v5_gn_2_128920, Lsat_1_v5_gn_1_16200, Lsat_1_v5_gn_3_102020, Lsat_1_v5_gn_2_128741, Lsat_1_v5_gn_6_111320, Lsat_1_v5_gn_1_51001, Lsat_1_v5_gn_3_23241, Lsat_1_v5_gn_8_45100, Lsat_1_v5_gn_6_17860,
Lsat_1_v5_gn_5_17121, Lsat_1_v5_gn_5_130160, Lsat_1_v5_gn_9_71760, Lsat_1_v5_gn_6_78780, Lsat_1_v5_gn_4_95281, Lsat_1_v5_gn_2_136060, Lsat_1_v5_gn_3_99700, Lsat_1_v5_gn_1_4321, Lsat_1_v5_gn_2_60921, Lsat_1_v5_gn_8_54180, Lsat_1_v5_gn_6_60480, Lsat_1_v5_gn_6_60680, Lsat_1_v5_gn_3_127881, Lsat_1_v5_gn_0_11160, Lsat_1_v5_gn_3_23540, Lsat_1_v5_gn_9_2920, Lsat_1_v5_gn_1_52601, Lsat_1_v5_gn_4_161020, Lsat_1_v5_gn_4_4860, Lsat_1_v5_gn_2_88600, Lsat_1_v5_gn_7_61661, Lsat_1_v5_gn_8_144820, Lsat_1_v5_gn_8_79521, Lsat_1_v5_gn_7_8540, Lsat_1_v5_gn_5_190321,
Lsat_1_v5_gn_2_24400, Lsat_1_v5_gn_5_93760, Lsat_1_v5_gn_9_52381, Lsat_1_v5_gn_6_111381, Lsat_1_v5_gn_7_84280, Lsat_1_v5_gn_8_148361, Lsat_1_v5_gn_7_2560, Lsat_1_v5_gn_9_5581, Lsat_1_v5_gn_8_75520, Lsat_1_v5_gn_2_111980, Lsat_1_v5_gn_4_112420, Lsat_1_v5_gn_8_11581, Lsat_1_v5_gn_8_18660, Lsat_1_v5_gn_9_43681, Lsat_1_v5_gn_8_105381, Lsat_1_v5_gn_9_118000, Lsat_1_v5_gn_6_74421, Lsat_1_v5_gn_5_106761, Lsat_1_v5_gn_4_92001, Lsat_1_v5_gn_2_128761, Lsat_1_v5_gn_8_8901, Lsat_1_v5_gn_7_74120, Lsat_1_v5_gn_4_183001, Lsat_1_v5_gn_2_78140, Lsat_1_v5_gn_3_96960,
Lsat_1_v5_gn_9_40241, Lsat_1_v5_gn_9_113581, Lsat_1_v5_gn_1_39321, Lsat_1_v5_gn_4_115301, Lsat_1_v5_gn_5_26180, Lsat_1_v5_gn_6_74461, Lsat_1_v5_gn_9_85720, Lsat_1_v5_gn_4_114660, Lsat_1_v5_gn_3_104341, Lsat_1_v5_gn_7_92461, Lsat_1_v5_gn_8_164460, Lsat_1_v5_gn_8_90220, Lsat_1_v5_gn_7_72920, Lsat_1_v5_gn_6_46900, Lsat_1_v5_gn_4_136340, Lsat_1_v5_gn_0_4881, Lsat_1_v5_gn_1_51900, Lsat_1_v5_gn_5_24640, Lsat_1_v5_gn_5_12880, Lsat_1_v5_gn_5_26221, Lsat_1_v5_gn_2_88340, Lsat_1_v5_gn_5_135361

Cell wall organisation > cell wall proteins (102):
Lsat_1_v5_gn_0_21000 Lsat_1_v5_gn_0_860 Lsat_1_v5_gn_1_113961 Lsat_1_v5_gn_1_3021 Lsat_1_v5_gn_1_43720 Lsat_1_v5_gn_1_58621 Lsat_1_v5_gn_1_58901 Lsat_1_v5_gn_1_65340 Lsat_1_v5_gn_1_65560 Lsat_1_v5_gn_1_71780 Lsat_1_v5_gn_1_71801 Lsat_1_v5_gn_1_73221 Lsat_1_v5_gn_2_101621 Lsat_1_v5_gn_2_101821 Lsat_1_v5_gn_2_106361 Lsat_1_v5_gn_2_11060 Lsat_1_v5_gn_2_117961 Lsat_1_v5_gn_2_119040 Lsat_1_v5_gn_2_124880 Lsat_1_v5_gn_2_134401 Lsat_1_v5_gn_2_44840 Lsat_1_v5_gn_2_44900 Lsat_1_v5_gn_2_58701 Lsat_1_v5_gn_2_65780 Lsat_1_v5_gn_2_71700
Lsat_1_v5_gn_2_7740 Lsat_1_v5_gn_2_83561 Lsat_1_v5_gn_2_93500 Lsat_1_v5_gn_2_98261 Lsat_1_v5_gn_2_98481 Lsat_1_v5_gn_3_108581 Lsat_1_v5_gn_3_133421 Lsat_1_v5_gn_3_20301 Lsat_1_v5_gn_3_42520 Lsat_1_v5_gn_3_4521 Lsat_1_v5_gn_3_47800 Lsat_1_v5_gn_3_54560 Lsat_1_v5_gn_3_67081 Lsat_1_v5_gn_3_89021 Lsat_1_v5_gn_4_105621 Lsat_1_v5_gn_4_109320 Lsat_1_v5_gn_4_11020 Lsat_1_v5_gn_4_178600 Lsat_1_v5_gn_4_185720 Lsat_1_v5_gn_4_3060 Lsat_1_v5_gn_4_37720 Lsat_1_v5_gn_5_117540 Lsat_1_v5_gn_5_124680 Lsat_1_v5_gn_5_170161 Lsat_1_v5_gn_5_1800
Lsat_1_v5_gn_5_184461 Lsat_1_v5_gn_5_184481 Lsat_1_v5_gn_5_18581 Lsat_1_v5_gn_5_190420 Lsat_1_v5_gn_5_29281 Lsat_1_v5_gn_5_84741 Lsat_1_v5_gn_5_84781 Lsat_1_v5_gn_5_84801 Lsat_1_v5_gn_5_84821 Lsat_1_v5_gn_6_104261 Lsat_1_v5_gn_6_20300 Lsat_1_v5_gn_6_34600 Lsat_1_v5_gn_6_46020 Lsat_1_v5_gn_6_46781 Lsat_1_v5_gn_6_52380 Lsat_1_v5_gn_6_52460 Lsat_1_v5_gn_6_60620 Lsat_1_v5_gn_6_69101 Lsat_1_v5_gn_6_78860 Lsat_1_v5_gn_6_78920 Lsat_1_v5_gn_6_78980 Lsat_1_v5_gn_6_8220 Lsat_1_v5_gn_6_86141 Lsat_1_v5_gn_7_29060 Lsat_1_v5_gn_7_33800
Lsat_1_v5_gn_7_56981 Lsat_1_v5_gn_7_68660 Lsat_1_v5_gn_7_81381 Lsat_1_v5_gn_7_96741 Lsat_1_v5_gn_8_121820 Lsat_1_v5_gn_8_132761 Lsat_1_v5_gn_8_137141 Lsat_1_v5_gn_8_15340 Lsat_1_v5_gn_8_29600 Lsat_1_v5_gn_8_43200 Lsat_1_v5_gn_8_51000 Lsat_1_v5_gn_8_56821 Lsat_1_v5_gn_8_56861 Lsat_1_v5_gn_8_56900 Lsat_1_v5_gn_8_69601 Lsat_1_v5_gn_8_73140 Lsat_1_v5_gn_8_73960 Lsat_1_v5_gn_8_93601 Lsat_1_v5_gn_9_103641 Lsat_1_v5_gn_9_109041 Lsat_1_v5_gn_9_13940 Lsat_1_v5_gn_9_23341 Lsat_1_v5_gn_9_23601 Lsat_1_v5_gn_9_26661 Lsat_1_v5_gn_9_37760
Lsat_1_v5_gn_9_59761 Lsat_1_v5_gn_9_6220

Cell wall organisation > cell wall hydroxycinnamic acids (4):
Lsat_1_v5_gn_5_100700 Lsat_1_v5_gn_5_100420 Lsat_1_v5_gn_8_93701 Lsat_1_v5_gn_5_101600

Cell wall organisation > lignin (63):
- Lsat_1_v5_gn_0_21360
- Lsat_1_v5_gn_0_29720
- Lsat_1_v5_gn_1_33740
- Lsat_1_v5_gn_1_45420
- Lsat_1_v5_gn_1_45560
- Lsat_1_v5_gn_2_110721
- Lsat_1_v5_gn_2_131801
- Lsat_1_v5_gn_2_134960
- Lsat_1_v5_gn_2_83940
- Lsat_1_v5_gn_2_85000
- Lsat_1_v5_gn_2_85040
- Lsat_1_v5_gn_2_85100
- Lsat_1_v5_gn_2_85140
- Lsat_1_v5_gn_2_85160
- Lsat_1_v5_gn_3_22660
- Lsat_1_v5_gn_3_36241
- Lsat_1_v5_gn_3_73580
- Lsat_1_v5_gn_3_74860
- Lsat_1_v5_gn_3_74880
- Lsat_1_v5_gn_3_89440
- Lsat_1_v5_gn_4_117380
- Lsat_1_v5_gn_4_148061
- Lsat_1_v5_gn_4_151960
- Lsat_1_v5_gn_4_152320
- Lsat_1_v5_gn_4_164061
- Lsat_1_v5_gn_4_165041
- Lsat_1_v5_gn_4_60181
- Lsat_1_v5_gn_4_66380
- Lsat_1_v5_gn_4_87180
- Lsat_1_v5_gn_5_112200
- Lsat_1_v5_gn_5_132840
- Lsat_1_v5_gn_5_132980
- Lsat_1_v5_gn_5_133000
- Lsat_1_v5_gn_5_152961
- Lsat_1_v5_gn_5_156300
- Lsat_1_v5_gn_5_26721
- Lsat_1_v5_gn_5_63400
- Lsat_1_v5_gn_5_64040
- Lsat_1_v5_gn_5_71000
- Lsat_1_v5_gn_5_71020
- Lsat_1_v5_gn_5_81661
- Lsat_1_v5_gn_5_85441
- Lsat_1_v5_gn_5_8960
- Lsat_1_v5_gn_6_111021
- Lsat_1_v5_gn_6_15681
- Lsat_1_v5_gn_7_54581
- Lsat_1_v5_gn_8_12380
- Lsat_1_v5_gn_8_4320
- Lsat_1_v5_gn_8_67661
- Lsat_1_v5_gn_8_71281
- Lsat_1_v5_gn_8_73240
- Lsat_1_v5_gn_8_8320
- Lsat_1_v5_gn_9_111281
- Lsat_1_v5_gn_9_24380
- Lsat_1_v5_gn_9_24560
- Lsat_1_v5_gn_9_24581
- Lsat_1_v5_gn_9_25840
- Lsat_1_v5_gn_9_30401
- Lsat_1_v5_gn_9_36021
- Lsat_1_v5_gn_9_67821
- Lsat_1_v5_gn_9_67881
- Lsat_1_v5_gn_9_6821
- Lsat_1_v5_gn_9_97401

Cell wall organisation > callose (27):
Lsat_1_v5_gn_1_67541, Lsat_1_v5_gn_1_68521, Lsat_1_v5_gn_1_87300, Lsat_1_v5_gn_2_101300, Lsat_1_v5_gn_2_68880, Lsat_1_v5_gn_3_105340, Lsat_1_v5_gn_3_34861, Lsat_1_v5_gn_3_35021, Lsat_1_v5_gn_3_35101, Lsat_1_v5_gn_3_37300, Lsat_1_v5_gn_3_37501, Lsat_1_v5_gn_3_37581, Lsat_1_v5_gn_4_12860, Lsat_1_v5_gn_4_27061, Lsat_1_v5_gn_4_79080, Lsat_1_v5_gn_5_126020, Lsat_1_v5_gn_6_11460, Lsat_1_v5_gn_6_51940, Lsat_1_v5_gn_6_83181, Lsat_1_v5_gn_7_16340, Lsat_1_v5_gn_7_21320, Lsat_1_v5_gn_7_35921, Lsat_1_v5_gn_7_61201, Lsat_1_v5_gn_7_87000, Lsat_1_v5_gn_8_116700,
Lsat_1_v5_gn_8_135100, Lsat_1_v5_gn_8_45561

Cell wall organisation > sporopollenin (15):
- Lsat_1_v5_gn_3_32540
- Lsat_1_v5_gn_7_114141
- Lsat_1_v5_gn_3_131361
- Lsat_1_v5_gn_5_561
- Lsat_1_v5_gn_5_150061
- Lsat_1_v5_gn_3_45501
- Lsat_1_v5_gn_7_980
- Lsat_1_v5_gn_3_48581
- Lsat_1_v5_gn_4_10820
- Lsat_1_v5_gn_8_99901
- Lsat_1_v5_gn_1_58840
- Lsat_1_v5_gn_0_44361
- Lsat_1_v5_gn_8_148221
- Lsat_1_v5_gn_3_59300
- Lsat_1_v5_gn_8_34381

Cell wall organisation > cutin and suberin (65):
Lsat_1_v5_gn_7_4861, Lsat_1_v5_gn_2_31341, Lsat_1_v5_gn_3_10740, Lsat_1_v5_gn_8_4661, Lsat_1_v5_gn_4_177141, Lsat_1_v5_gn_2_15760, Lsat_1_v5_gn_3_140500, Lsat_1_v5_gn_5_30320, Lsat_1_v5_gn_3_6461, Lsat_1_v5_gn_8_15040, Lsat_1_v5_gn_8_64421, Lsat_1_v5_gn_5_131240, Lsat_1_v5_gn_5_154461, Lsat_1_v5_gn_9_50301, Lsat_1_v5_gn_1_17000, Lsat_1_v5_gn_8_821, Lsat_1_v5_gn_3_137320, Lsat_1_v5_gn_8_89940, Lsat_1_v5_gn_0_16841, Lsat_1_v5_gn_6_60441, Lsat_1_v5_gn_9_46021, Lsat_1_v5_gn_4_1260, Lsat_1_v5_gn_2_95941, Lsat_1_v5_gn_6_81860, Lsat_1_v5_gn_4_88920,
Lsat_1_v5_gn_1_30681, Lsat_1_v5_gn_1_44740, Lsat_1_v5_gn_2_118860, Lsat_1_v5_gn_2_15680, Lsat_1_v5_gn_2_107300, Lsat_1_v5_gn_4_82580, Lsat_1_v5_gn_7_4800, Lsat_1_v5_gn_6_86481, Lsat_1_v5_gn_8_3401, Lsat_1_v5_gn_6_41001, Lsat_1_v5_gn_8_45940, Lsat_1_v5_gn_9_35880, Lsat_1_v5_gn_5_99201, Lsat_1_v5_gn_8_147160, Lsat_1_v5_gn_2_102421, Lsat_1_v5_gn_6_9340, Lsat_1_v5_gn_8_148461, Lsat_1_v5_gn_6_25741, Lsat_1_v5_gn_8_33141, Lsat_1_v5_gn_7_47661, Lsat_1_v5_gn_8_3361, Lsat_1_v5_gn_4_39200, Lsat_1_v5_gn_2_132821, Lsat_1_v5_gn_8_60101, Lsat_1_v5_gn_4_360,
Lsat_1_v5_gn_8_3340, Lsat_1_v5_gn_8_71141, Lsat_1_v5_gn_5_135281, Lsat_1_v5_gn_9_50321, Lsat_1_v5_gn_2_107421, Lsat_1_v5_gn_5_90501, Lsat_1_v5_gn_2_135121, Lsat_1_v5_gn_6_25701, Lsat_1_v5_gn_4_179440, Lsat_1_v5_gn_2_96001, Lsat_1_v5_gn_7_11780, Lsat_1_v5_gn_8_90301, Lsat_1_v5_gn_6_27280, Lsat_1_v5_gn_1_43161, Lsat_1_v5_gn_5_90540
